EMBL GEMs Isoptericola dokdonensis DS 3: Starch and sucrose metabolism
Organism: Isoptericola dokdonensis DS 3
3 reactions and 4 genes.
The model file names no subsystems; reactions are grouped by the subsystem or pathway that their identifiers have in BiGG, VMH, KEGG or MetaCyc, so a group may be only a fragment of its pathway.

reaction | equation | compartment | EC | gene rule | PMID
BGLA: Beta-glucosidase | H2O + Cellobiose → 2 D-Glucose | cytosol | 3.2.1.74 | WP_068201865.1 or WP_068203474.1 | -
MALT: Alpha glucosidase | H2O + Maltose → 2 D-Glucose | cytosol | 3.2.1.20 | WP_083972753.1 | -
MPL: Maltose phosphorylase | Maltose + Phosphate → D-Glucose + Beta D Glucose 1 phosphate | cytosol | 2.4.1.8 | WP_068200028.1 | -

Genes: WP_068201865.1, WP_068203474.1, WP_083972753.1, WP_068200028.1